Gluconeogenesis in Cylindrospermum stagnale PCC 7417

Class: Carbohydrate biosynthesis. Proteins placed by automatic annotation (unreviewed entries).

Member: pyruvate, water dikinase (EC 2.7.9.2). Genes: Cylst_1823 (K9WX70), Cylst_2262 (K9WYA3), Cylst_3783 (K9X2E1)
  pyruvate + ATP + H2O = phosphoenolpyruvate + AMP + phosphate + 2 H(+) [RHEA:11364]
Member: glucose-6-phosphate isomerase (EC 5.3.1.9). Genes: pgi (Cylst_4952, K9X3F0)
  alpha-D-glucose 6-phosphate = beta-D-fructose 6-phosphate [RHEA:11816]
Member: triose-phosphate isomerase (EC 5.3.1.1). Genes: tpiA (Cylst_4505, K9X3D0)
  D-glyceraldehyde 3-phosphate = dihydroxyacetone phosphate [RHEA:18585]
